Organism: Lolium perenne
Source: MapMan bin assignment (PLAZA 5.0)

Genes assigned to this bin (3):
- V3.Lp_chr1_0G18042
- V3.Lp_chr3_0G11092
- V3.Lp_chr3_0G16820

MapMan bin: RNA biosynthesis > transcriptional regulation > bZIP  transcription factor superfamily > transcription factor (DOG)
Identifier: 15.5.4.2
Parent bin: RNA biosynthesis > transcriptional regulation > bZIP  transcription factor superfamily
